Peptide ligand-binding receptors

Organism: Xenopus tropicalis
Source: Reactome R-XTR-375276

Inferred computationally, by protein orthology, from the curated human pathway; names of forms and residue numbers follow that pathway's proteins.

Evidence (PubMed): 16918325, 12895595, 12432945, 17293890, 14576899, 17604107, 16612131, 16847439, 15734727, 10977869, 14507421

Parent pathway: Class A/1 (Rhodopsin-like receptors)
Contains the pathways:
- Vasopressin-like receptors
- Formyl peptide receptors bind formyl peptides and many other ligands
- Orexin and neuropeptides FF and QRFP bind to their respective receptors
- Relaxin receptors
- Tachykinin receptors bind tachykinins

Steps, following the curated links (steps without a link are placed after those that make their inputs):

1. ECE1 cleaves EDN1(53-90)
Inputs: EDN1(53-90)
Outputs: EDN1
Location: extracellular region
Catalyst: ECE1 [plasma membrane], metalloendopeptidase activity (EC 3.4.24.-)
Evidence (PubMed): 10462527, 26956245, 8062389, 9396733, 12056551
Leads to: step 2, step 3

2. EDNRA binds EDNs
Inputs: EDNs [extracellular region] + EDNRA [plasma membrane]
Outputs: EDNRA:EDNs [plasma membrane]
Where:
  EDNs = any of EDN1, EDN2, EDN3(97-117)
  EDNRA:EDNs = complex of EDNs, EDNRA
Evidence (PubMed): 8440682, 2649896, 1719979

3. EDNRA,EDNRB bind EDNs
Inputs: EDNs [extracellular region] + EDNRA,EDNRB [plasma membrane]
Outputs: EDNRA,EDNRB:EDNs [plasma membrane]
Where:
  EDNRA,EDNRB = any of EDNRA, EDNRB
  EDNRA,EDNRB:EDNs = complex of EDNs, EDNRA,EDNRB
Evidence (PubMed): 8440682, 2649896, 1719979, 1710450

4. Neuropeptide Y receptors can bind neuropeptide Y-related peptides
Inputs: NPY [extracellular region] + Neuropeptide Y receptors [plasma membrane]
Outputs: Neuropeptide Y receptors:NPY receptor ligands [plasma membrane]
Where:
  Neuropeptide Y receptors = any of NPY1R, NPY2R, npy4r, NPY5R
  Neuropeptide Y receptors:NPY receptor ligands = complex of NPY, Neuropeptide Y receptors
Evidence (PubMed): 1317848, 3202875, 10461880, 7592910, 6373251, 6589611, 7592911

5. ECE2 cleaves EDN1(53-90)
Inputs: EDN1(53-90)
Outputs: EDN1
Location: transport vesicle
Catalyst: ECE2 [transport vesicle membrane], metalloendopeptidase activity (EC 3.4.24.-)
Evidence (PubMed): 12560336, 10811845, 11718899, 26956245, 7797512, 10222335

6. Thyrotropin-releasing hormone receptor binds thyrotropin
Inputs: TRH(227-229) [extracellular region] + TRHR [plasma membrane]
Outputs: TRH:TRHR [plasma membrane]
Where:
  TRH:TRHR = complex of TRH(227-229), TRHR
Evidence (PubMed): 8395824

7. Nociceptin receptor binds to nociceptin
Inputs: PNOC(130-146) [extracellular region] + OPRL1 [plasma membrane]
Outputs: Nociceptin receptor:Nociceptin [plasma membrane]
Where:
  Nociceptin receptor:Nociceptin = complex of PNOC(130-146), OPRL1
Evidence (PubMed): 8710928, 8137918, 9521323

8. Urotensin-2 receptor binds urotensin-2 and 2B
Inputs: UTS2B [extracellular region] + UTS2R [plasma membrane]
Outputs: UTSR:UTS2,UTS2B [plasma membrane]
Where:
  UTSR:UTS2,UTS2B = complex of UTS2B, UTS2R
Evidence (PubMed): 10499587, 14550283

9. Opioid receptors bind opioid peptides
Inputs: Opioid ligands [extracellular region] + Opioid receptors [plasma membrane]
Outputs: Opioid receptor:opioid ligand [plasma membrane]
Where:
  Opioid ligands = any of POMC(237-267), PDYN(207-238), PENK(230-234)
  Opioid receptors = any of OPRD1, OPRM1, OPRK1
  Opioid receptor:opioid ligand = complex of Opioid ligands, Opioid receptors
Evidence (PubMed): 6281660, 6128656, 7057924, 9422738, 7905839, 8201839, 6274691, 7624359, 195688

10. EDNRA, EDNRB bind EDNR antagonists
Inputs: EDNRA,EDNRB [plasma membrane] + non-selective ERAs [extracellular region]
Outputs: EDNRA,EDNRB:non-selective ERAs [plasma membrane]
Where:
  non-selective ERAs = any of macitentan, bosentan
  macitentan = macitentan [Guide to Pharmacology:7352]
  bosentan = bosentan [Guide to Pharmacology:3494]
  EDNRA,EDNRB:non-selective ERAs = complex of EDNRA,EDNRB, non-selective ERAs
Evidence (PubMed): 24906252, 8823230, 33314936, 8035319

11. Somatostatin receptors bind somatostatin and cortistatin
Inputs: SST(103-116) [extracellular region] + Somatostatin receptors [plasma membrane]
Outputs: Somatostatin receptor:somatostatin [plasma membrane]
Where:
  Somatostatin receptors = any of SSTR1, SSTR2, SSTR3, SSTR4, SSTR5
  Somatostatin receptor:somatostatin = complex of SST(103-116), Somatostatin receptors
Evidence (PubMed): 1337145, 6126875, 1346068, 8373420, 7792934

12. Melanin-concentrating hormone receptors bind MCH
Inputs: mchr1.2 [plasma membrane] + PMCH(147-165) [extracellular region]
Outputs: MCHR1,MCHR2:PMCH(147-165) [plasma membrane]
Where:
  MCHR1,MCHR2:PMCH(147-165) = complex of mchr1.2, PMCH(147-165)
Evidence (PubMed): 12036292, 11562423, 10421367, 10421368

13. Proteinase-activated receptors can bind thrombin
Inputs: activated thrombin (factor IIa) [extracellular region] + Proteinase-activated receptors [plasma membrane]
Outputs: Thrombin:Proteinase-activated receptors [plasma membrane]
Where:
  activated thrombin (factor IIa) = complex of F2(315-363), 6 Ca2+, F2(364-622)
  Proteinase-activated receptors = any of F2R(27-425), F2RL2(22-374), F2RL3(18-385), F2RL1(37-397)
  Thrombin:Proteinase-activated receptors = complex of activated thrombin (factor IIa), Proteinase-activated receptors
Evidence (PubMed): 8615752, 873923, 10079109

14. Cholecystokinin receptors bind cholecystokinin
Inputs: nmur2 [plasma membrane] + CCK [extracellular region]
Outputs: CCKAR,CCKBR:CCK [plasma membrane]
Where:
  CCKAR,CCKBR:CCK = complex of nmur2, CCK
Evidence (PubMed): 1280419, 3856870, 8503909

15. C5AR2 binds anaphylatoxins and thier desArginated derivatives
Inputs: C5AR2 ligands [extracellular region] + c5ar1 [plasma membrane]
Outputs: C5AR2:C5AR2 ligands [plasma membrane]
Where:
  C5AR2 ligands = any of Homologues of C3a, Homologues of C3a-desArg
  Homologues of C3a = any of LOC100491968(672-748), LOC100170611(672-748)
  Homologues of C3a-desArg = any of LOC100491968(672-747), LOC100170611(672-747)
  C5AR2:C5AR2 ligands = complex of C5AR2 ligands, c5ar1
Evidence (PubMed): 17068344, 11773063, 12540846, 19641221

16. GPCR neuropeptide receptor binds neuropeptides B and W
Inputs: NPB(25-48) [extracellular region] + npbwr1 [plasma membrane]
Outputs: Neuropeptides B/W receptor:neuropeptides B/W [plasma membrane]
Where:
  Neuropeptides B/W receptor:neuropeptides B/W = complex of NPB(25-48), npbwr1
Evidence (PubMed): 12719537, 7590751

17. EDNRA binds selective ERAs
Inputs: EDNRA [plasma membrane] + selective ERAs [extracellular region]
Outputs: EDNRA:selective ERAs [plasma membrane]
Where:
  selective ERAs = any of ambrisentan, sitaxsentan
  ambrisentan = ambrisentan [Guide to Pharmacology:3951]
  sitaxsentan = sitaxsentan [Guide to Pharmacology:3950]
  EDNRA:selective ERAs = complex of EDNRA, selective ERAs
Evidence (PubMed): 9171878, 15139756, 32985601, 33314936

18. G protein-coupled estrogen receptor 1 binds estrogen non-classically
Inputs: GPER1 [plasma membrane] + ESTG [extracellular region]
Outputs: GPER1:ESTG [plasma membrane]
Where:
  ESTG = estrogen
  GPER1:ESTG = complex of GPER1, ESTG
Evidence (PubMed): 15539556, 9070864

19. Melanocortin receptors bind melanocortins
Inputs: POMC(138-150) [extracellular region] + Melanocortin receptors [plasma membrane]
Outputs: MSH:Melanocortin receptors [plasma membrane]
Where:
  Melanocortin receptors = any of MC1R, MC3R(1-323), MC5R
  MSH:Melanocortin receptors = complex of POMC(138-150), Melanocortin receptors
Evidence (PubMed): 6274691, 1325670

20. C3a receptor binds anaphylatoxin C3a
Inputs: C3AR1 [plasma membrane] + Homologues of C3a [extracellular region]
Outputs: C3AR1:C3a [plasma membrane]
Where:
  C3AR1:C3a = complex of C3AR1, Homologues of C3a
Evidence (PubMed): 19477527, 19601884, 8702752
Follows, from another pathway: Cleavage of C3 by C3 convertases (in Activation of C3 and C5)

21. Neuromedin-U receptors bind neuromedins U, S
Inputs: NMUR1,NMUR2 [plasma membrane] + NMU [extracellular region]
Outputs: NMUR1,NMUR2:NMU [plasma membrane]
Where:
  NMUR1,NMUR2 = any of NMUR1, NMUR2
  NMUR1,NMUR2:NMU = complex of NMUR1,NMUR2, NMU
Evidence (PubMed): 10899166

22. Neurotensin receptors can bind neurotensins
Inputs: NTSR2 [plasma membrane] + NTS(151-163) [extracellular region]
Outputs: NTSR1,NTSR2:NTS(151-163) [plasma membrane]
Where:
  NTSR1,NTSR2:NTS(151-163) = complex of NTSR2, NTS(151-163)
Evidence (PubMed): 9851594, 9530155, 8381365

Members (sub-pathways included) (74): 2182, 2213, A0A1B8XX76, LOC100170611, LOC100489149, LOC100491504, LOC100491968, LOC101732071, LOC108648060, LOC108648117, anxa1.2, app, avpr1a, avpr1b, avpr2, c3ar1, c5ar1, cck, ece1, ece2, edn1, edn2, edn3, ednra, ednrb, f2, f2r, f2rl1, f2rl2, f2rl3, gper1, hebp1, mc1r, mc3r, mc5r, mchr1.2, nmu, nmur1, nmur2, npb, npy, npy1r, npy2r, npy4r, npy5r, nts, ntsr2, oprd1, oprk1, oprl1, oprm1, oxt, oxtr, pdyn, penk, pmch, pnoc, pomc, qrfp, qrfpr, rln3, rxfp1, sst, sstr1, sstr2, sstr3, sstr4, sstr5, tac3, tacr3, trh, trhr, uts2b, uts2r